Xylan degradation in Lasiodiplodia theobromae

Class: Glycan degradation. Proteins placed by automatic annotation (unreviewed entries).

Other members. Genes: bxlB_1 (DBV05_g11302, A0A5N5CXD2), bxlB_0 (DBV05_g5524, A0A5N5DFY6), xlnA (DBV05_g847, A0A5N5DQW3), xlnB (DBV05_g958, A0A5N5DRG2)
